Organism: Spirodela polyrhiza
Source: MapMan bin assignment (MapMan store resource 545)

Genes assigned to this bin (1):
- spipo16g0022600

MapMan bin: Polyamine metabolism > putrescine biosynthesis > plastidial/nuclear pathway > arginine decarboxylase
Identifier: 8.1.1.1
Parent bin: Polyamine metabolism > putrescine biosynthesis > plastidial/nuclear pathway
